L-cysteine biosynthesis in Achromobacter dolens

Class: Amino-acid biosynthesis. Proteins placed by automatic annotation (unreviewed entries).

Sub-pathway: L-cysteine from L-serine
Step 2 of 2: cysteine synthase (EC 2.5.1.47). Genes: cysM (LMG26841_03305, A0A6S7DAL8)
  O-acetyl-L-serine + hydrogen sulfide = L-cysteine + acetate [RHEA:14829]
